Organism: Sinomicrobium oceani. Proteins placed by automatic annotation (unreviewed entries).

Member: 3-deoxy-8-phosphooctulonate synthase (EC 2.5.1.55). Genes: SAMN02927921_04050 (A0A1K1RVX0)
  D-arabinose 5-phosphate + phosphoenolpyruvate + H2O = 3-deoxy-alpha-D-manno-2-octulosonate-8-phosphate + phosphate [RHEA:14053]

Pathway: lipopolysaccharide biosynthesis (bacterial outer membrane biogenesis) in Sinomicrobium oceani.
